Organism: Durio zibethinus
Source: MapMan bin assignment (PLAZA 5.0)

Genes assigned to this bin (1):
- Duzib192G0284

MapMan bin: Photosynthesis > photophosphorylation > chlororespiration > NADH dehydrogenase-like (NDH) complex > subcomplex B > component PnsB3/NDF4
Identifier: 1.1.8.1.3.3
Parent bin: Photosynthesis > photophosphorylation > chlororespiration > NADH dehydrogenase-like (NDH) complex > subcomplex B
